A KEGG organism pathway
Organism: Rummeliibacillus stabekisii (Prokaryotes > Bacteria > Bacilli > Rummeliibacillus)
The steps and any description are KEGG's general ones. This genome's genes are matched to them by orthology.
Only part of this genome's gene assignments is listed here.

## Reactions
* 1-Hydroxymethylnaphthalene => 1-Naphthaldehyde. 1-Hydroxymethylnaphthalene + NAD+ <=> 1-Naphthaldehyde + NADH + H+ (R06917, EC 1.1.1.1). Catalysed by S-(hydroxymethyl)glutathione dehydrogenase / alcohol dehydrogenase: ATY39_10085.
* (2-Naphthyl)methanol => 2-Naphthaldehyde. (2-Naphthyl)methanol + NAD+ <=> 2-Naphthaldehyde + NADH + H+ (R06927, EC 1.1.1.1). Catalysed by S-(hydroxymethyl)glutathione dehydrogenase / alcohol dehydrogenase: ATY39_10085.

Name of this pathway: Naphthalene degradation - Rummeliibacillus stabekisii
KEGG pathway rst00626
Class: Metabolism > Xenobiotics biodegradation and metabolism
